Pathway: Biosynthesis of various plant secondary metabolites - Scardovia inopinata
KEGG pathway sij00999
Organism: Scardovia inopinata (Prokaryotes > Bacteria > Actinomycetota > Scardovia)
Genes are placed on KEGG's reference pathway by orthology. The organism may not use every step.
Class: Metabolism > Biosynthesis of other secondary metabolites

Reactions
- L-Methionine => S-Adenosyl-L-methionine. Orthophosphate + Diphosphate + S-Adenosyl-L-methionine <=> ATP + L-Methionine + H2O (R00177, EC 2.5.1.6). Catalysed by S-adenosylmethionine synthetase: SCIP_0228.
- cis-beta-D-Glucosyl-2-hydroxycinnamate => cis-2-Hydroxycinnamate. cis-beta-D-Glucosyl-2-hydroxycinnamate + H2O <=> cis-2-Hydroxycinnamate + D-Glucose (R04998, EC 3.2.1.21). Catalysed by beta-glucosidase: SCIP_0008, SCIP_0009, SCIP_0841, SCIP_1053, SCIP_1190.
